Lelliottia_amnigena_S30_bc30__testmultiplegenomes_RAST_fbamodel_SEED_model (TheMEMOLab/SalmonMicrobialGenomeAtlas_SMGA): Reactions with no subsystem (part 2 of 4)
Organism: Lelliottia amnigena
377 reactions and 308 genes.

- 2 H+ + Glycerol-3-phosphate + Palmitoyl-ACP → ACP + 1-hexadecanoyl-sn-glycerol 3-phosphate in the cytosol_0. glycerol-3-phosphate acyltransferase (C16:0) (EC 2.3.1.15), encoded by Lelliottia_amnigena_S30_bc30__testmultiplegenomes.RAST.CDS.1851 or Lelliottia_amnigena_S30_bc30__testmultiplegenomes.RAST.CDS.485.
- ATP + octanoate + ACP → PPi + AMP + H+ + Octanoyl-ACP in the cytosol_0. acyl-[acyl-carrier-protein] synthetase  (n-C8:0) (EC 6.2.1.20, 6.2.1.47), encoded by Lelliottia_amnigena_S30_bc30__testmultiplegenomes.RAST.CDS.3100 or Lelliottia_amnigena_S30_bc30__testmultiplegenomes.RAST.CDS.3100.
- ATP + ddca + ACP → PPi + AMP + H+ + Dodecanoyl-ACP in the cytosol_0. laurate acyl carrier protein ligase (EC 6.2.1.20), encoded by Lelliottia_amnigena_S30_bc30__testmultiplegenomes.RAST.CDS.485 or Lelliottia_amnigena_S30_bc30__testmultiplegenomes.RAST.CDS.3100 or Lelliottia_amnigena_S30_bc30__testmultiplegenomes.RAST.CDS.3100.
- Glycerol-3-phosphate + Dodecanoyl-ACP → ACP + 1-dodecanoyl-sn-glycerol 3-phosphate in the cytosol_0. glycerol-3-phosphate acyltransferase (C12:0) (EC 2.3.1.15), encoded by Lelliottia_amnigena_S30_bc30__testmultiplegenomes.RAST.CDS.1851 or Lelliottia_amnigena_S30_bc30__testmultiplegenomes.RAST.CDS.485.
- ATP + ACP + tetradecenoate → PPi + AMP + 2 H+ + Tetradecenoyl-ACP in the cytosol_0. acyl-[acyl-carrier-protein] synthetase  (n-C14:1) (EC 6.2.1.20), encoded by Lelliottia_amnigena_S30_bc30__testmultiplegenomes.RAST.CDS.485.
- 2 H+ + Glycerol-3-phosphate + Tetradecenoyl-ACP → ACP + 1-tetradec-7-enoyl-sn-glycerol 3-phosphate in the cytosol_0. glycerol-3-phosphate acyltransferase (C14:1) (EC 2.3.1.15), encoded by Lelliottia_amnigena_S30_bc30__testmultiplegenomes.RAST.CDS.1851 or Lelliottia_amnigena_S30_bc30__testmultiplegenomes.RAST.CDS.485.
- H2O + 1-tetradec-7-enoyl-sn-glycerol 3-phosphate → 2 H+ + Glycerol-3-phosphate + tetradecenoate in the cytosol_0. Lysophospholipase L1 (2-acylglycerophosphotidate, n-C14:1) (periplasm) (EC 3.1.1.5), encoded by Lelliottia_amnigena_S30_bc30__testmultiplegenomes.RAST.CDS.2342 or Lelliottia_amnigena_S30_bc30__testmultiplegenomes.RAST.CDS.2341.
- Glycerol-3-phosphate + CDP-1,2-dihexadecanoylglycerol ⇌ CMP + Phosphatidylglycerophosphate dihexadecanoyl in the cytosol_0. Phosphatidylglycerol synthase (n-C16:0) (EC 2.7.8.5), encoded by Lelliottia_amnigena_S30_bc30__testmultiplegenomes.RAST.CDS.4026.
- H2O + Phosphatidylglycerophosphate dihexadecanoyl → Phosphate + H+ + Phosphatidylglycerol dihexadecanoyl in the cytosol_0. phosphatidylglycerol phosphate phosphatase (n-C16:0) (EC 3.1.3.27), encoded by Lelliottia_amnigena_S30_bc30__testmultiplegenomes.RAST.CDS.4355.
- applipoprotein + Phosphatidylglycerol dihexadecanoyl ⇌ H+ + Lipoprotein + 2-Acyl-sn-glycero-3-phosphoglycerol hexadecanoyl in the cytosol_0. apolipoprotein N-acyltransferase (phosphatidylglycerol, periplasm), encoded by Lelliottia_amnigena_S30_bc30__testmultiplegenomes.RAST.CDS.919.
- applipoprotein + phosphatidylethanolamine dihexadecanoyl ⇌ H+ + Lipoprotein + 2-Acyl-sn-glycero-3-phosphoethanolamine (n-C16:0) in the cytosol_0. apolipoprotein N-acyltransferase (phosphatidylethanolamine, periplasm), encoded by Lelliottia_amnigena_S30_bc30__testmultiplegenomes.RAST.CDS.919.
- ATP + Palmitate + 2-Acyl-sn-glycero-3-phosphoethanolamine (n-C16:0) → PPi + AMP + H+ + phosphatidylethanolamine dihexadecanoyl in the cytosol_0. 2-acyl-glycerophospho-ethanolamine acyltransferase (n-C16:0) (EC 2.3.1.40), encoded by Lelliottia_amnigena_S30_bc30__testmultiplegenomes.RAST.CDS.3100 or Lelliottia_amnigena_S30_bc30__testmultiplegenomes.RAST.CDS.3100.
- ATP + Palmitate + 2-Acyl-sn-glycero-3-phosphoglycerol hexadecanoyl → PPi + AMP + H+ + Phosphatidylglycerol dihexadecanoyl in the cytosol_0. 2-acyl-glycerophospho-glycerol acyltransferase (n-C16:0) (EC 2.3.1.40), encoded by Lelliottia_amnigena_S30_bc30__testmultiplegenomes.RAST.CDS.3100 or Lelliottia_amnigena_S30_bc30__testmultiplegenomes.RAST.CDS.3100.
- H2O + 2-Acyl-sn-glycero-3-phosphoglycerol hexadecanoyl ⇌ H+ + Palmitate + Glycerophosphoglycerol in the cytosol_0. Lysophospholipase L2 (2-acylglycerophosphoglycerol, n-C16:0) (EC 3.1.1.5), encoded by Lelliottia_amnigena_S30_bc30__testmultiplegenomes.RAST.CDS.2341 or Lelliottia_amnigena_S30_bc30__testmultiplegenomes.RAST.CDS.2342.
- H2O + 2-hexadecanoyl-sn-glycerol 3-phosphate ⇌ 2 H+ + Glycerol-3-phosphate + Palmitate in the cytosol_0. Lysophospholipase L2 (2-acylglycerophosphotidate, n-C16:0) (EC 3.1.1.5), encoded by Lelliottia_amnigena_S30_bc30__testmultiplegenomes.RAST.CDS.2342 or Lelliottia_amnigena_S30_bc30__testmultiplegenomes.RAST.CDS.2341.
- Glycerol-3-phosphate + CDP-1,2-dioctadec-11-enoylglycerol ⇌ CMP + Phosphatidylglycerophosphate dioctadec-11-enoyl in the cytosol_0. Phosphatidylglycerol synthase (n-C18:1) (EC 2.7.8.5), encoded by Lelliottia_amnigena_S30_bc30__testmultiplegenomes.RAST.CDS.4026.
- H2O + Phosphatidylglycerophosphate dioctadec-11-enoyl → Phosphate + H+ + Phosphatidylglycerol dioctadec-11-enoyl in the cytosol_0. phosphatidylglycerol phosphate phosphatase (n-C18:1) (EC 3.1.3.27), encoded by Lelliottia_amnigena_S30_bc30__testmultiplegenomes.RAST.CDS.4355.
- H2O + 2-octadecanoyl-sn-glycerol 3-phosphate ⇌ 2 H+ + Glycerol-3-phosphate + ocdca in the cytosol_0. Lysophospholipase L2 (2-acylglycerophosphotidate, n-C18:0) (EC 3.1.1.5), encoded by Lelliottia_amnigena_S30_bc30__testmultiplegenomes.RAST.CDS.2341 or Lelliottia_amnigena_S30_bc30__testmultiplegenomes.RAST.CDS.2342.
- Glycerol-3-phosphate + fa3coa → CoA + 1-isopentadecanoyl-sn-glycerol 3-phosphate in the cytosol_0. isopentadecanoyl-glycerol-3-phosphate O-acyltransferase (EC 2.3.1.15), encoded by Lelliottia_amnigena_S30_bc30__testmultiplegenomes.RAST.CDS.1851.
- H2O + 1-octadecanoyl-sn-glycerol 3-phosphate ⇌ H+ + Glycerol-3-phosphate + ocdca in the cytosol_0. Lysophospholipase L1 (2-acylglycerophosphotidate, n-C18:0) (periplasm) (EC 3.1.1.5), encoded by Lelliottia_amnigena_S30_bc30__testmultiplegenomes.RAST.CDS.2341 or Lelliottia_amnigena_S30_bc30__testmultiplegenomes.RAST.CDS.2342.
- Glycerol-3-phosphate + CDP-1,2-diisohexadecanoylglycerol ⇌ CMP + Diisohexadecanoylphosphatidylglycerophosphate in the cytosol_0. isohexadecanoyl-CDPdiacylglycerol:sn-glycerol-3-phosphate 3-phosphatidyltransferase (EC 2.7.8.5), encoded by Lelliottia_amnigena_S30_bc30__testmultiplegenomes.RAST.CDS.4026.
- H2O + Diisohexadecanoylphosphatidylglycerophosphate → Phosphate + H+ + Diisohexadecanoylphosphatidylglycerol in the cytosol_0. isohexadecanoyl-Phosphatidylglycerophosphate phosphohydrolase (EC 3.1.3.27), encoded by Lelliottia_amnigena_S30_bc30__testmultiplegenomes.RAST.CDS.4355.
- H2O + 2-hexadec-9-enoyl-sn-glycerol 3-phosphate ⇌ 2 H+ + Glycerol-3-phosphate + hexadecenoate in the cytosol_0. Lysophospholipase L2 (2-acylglycerophosphotidate, n-C16:1) (EC 3.1.1.5), encoded by Lelliottia_amnigena_S30_bc30__testmultiplegenomes.RAST.CDS.2342 or Lelliottia_amnigena_S30_bc30__testmultiplegenomes.RAST.CDS.2341.
- Glycerol-3-phosphate + CDP-1,2-dioctadecanoylglycerol ⇌ CMP + Phosphatidylglycerophosphate dioctadecanoyl in the cytosol_0. Phosphatidylglycerol synthase (n-C18:0) (EC 2.7.8.5), encoded by Lelliottia_amnigena_S30_bc30__testmultiplegenomes.RAST.CDS.4026.
- H2O + Phosphatidylglycerophosphate dioctadecanoyl → Phosphate + H+ + Phosphatidylglycerol dioctadecanoyl in the cytosol_0. phosphatidylglycerol phosphate phosphatase (n-C18:0) (EC 3.1.3.27), encoded by Lelliottia_amnigena_S30_bc30__testmultiplegenomes.RAST.CDS.4355.
- 2 Phosphatidylglycerol dioctadecanoyl → Glycerol + Stearoylcardiolipin (B. subtilis) in the cytosol_0. stearoyl-cardiolipin synthase, encoded by unknown gene.
- Glycerol-3-phosphate + Myristoyl-ACP → ACP + 1-tetradecanoyl-sn-glycerol 3-phosphate in the cytosol_0. glycerol-3-phosphate acyltransferase (C14:0) (EC 2.3.1.15), encoded by Lelliottia_amnigena_S30_bc30__testmultiplegenomes.RAST.CDS.1851.
- H+ + Myristoyl-ACP + 1-tetradecanoyl-sn-glycerol 3-phosphate → ACP + 1,2-ditetradecanoyl-sn-glycerol 3-phosphate in the cytosol_0. 1-tetradecanoyl-sn-glycerol 3-phosphate O-acyltransferase (n-C14:0) (EC 2.3.1.51), encoded by Lelliottia_amnigena_S30_bc30__testmultiplegenomes.RAST.CDS.2911.
- CTP + 1,2-ditetradecanoyl-sn-glycerol 3-phosphate → PPi + H+ + CDP-1,2-ditetradecanoylglycerol in the cytosol_0. CDP-diacylglycerol synthetase (n-C14:0) (EC 2.7.7.41), encoded by Lelliottia_amnigena_S30_bc30__testmultiplegenomes.RAST.CDS.1340.
- L-Serine + CDP-1,2-ditetradecanoylglycerol → CMP + 2 H+ + phosphatidylserine ditetradecanoyl in the cytosol_0. Phosphatidylserine syntase (n-C14:0) (EC 2.7.8.8), encoded by Lelliottia_amnigena_S30_bc30__testmultiplegenomes.RAST.CDS.3379.
- 2 H+ + phosphatidylserine ditetradecanoyl → CO2 + phosphatidylethanolamine ditetradecanoyl in the cytosol_0. Phosphatidylserine decarboxylase (n-C14:0) (EC 4.1.1.65), encoded by Lelliottia_amnigena_S30_bc30__testmultiplegenomes.RAST.CDS.1743.
- H2O + CDP-1,2-ditetradecanoylglycerol → CMP + H+ + 1,2-ditetradecanoyl-sn-glycerol 3-phosphate in the cytosol_0. CDP-Diacylglycerol pyrophostatase (n-C14:0) (EC 3.6.1.26), encoded by Lelliottia_amnigena_S30_bc30__testmultiplegenomes.RAST.CDS.2250.
- Glycerol-3-phosphate + CDP-1,2-ditetradecanoylglycerol ⇌ CMP + Phosphatidylglycerophosphate ditetradecanoyl in the cytosol_0. Phosphatidylglycerol synthase (n-C14:0) (EC 2.7.8.5), encoded by Lelliottia_amnigena_S30_bc30__testmultiplegenomes.RAST.CDS.4026.
- H2O + Phosphatidylglycerophosphate ditetradecanoyl → Phosphate + H+ + Phosphatidylglycerol ditetradecanoyl in the cytosol_0. phosphatidylglycerol phosphate phosphatase (n-C14:0) (EC 3.1.3.27), encoded by Lelliottia_amnigena_S30_bc30__testmultiplegenomes.RAST.CDS.4355.
- H2O + 1-tetradecanoyl-sn-glycerol 3-phosphate ⇌ H+ + Glycerol-3-phosphate + Myristic acid in the cytosol_0. Lysophospholipase L1 (2-acylglycerophosphotidate, n-C14:0) (periplasm) (EC 3.1.1.5), encoded by Lelliottia_amnigena_S30_bc30__testmultiplegenomes.RAST.CDS.2341 or Lelliottia_amnigena_S30_bc30__testmultiplegenomes.RAST.CDS.2342.
- Glycerol-3-phosphate + fa1coa → CoA + 1-isotetradecanoyl-sn-glycerol 3-phosphate in the cytosol_0. isotetradecanoyl-glycerol-3-phosphate O-acyltransferase (EC 2.3.1.15), encoded by Lelliottia_amnigena_S30_bc30__testmultiplegenomes.RAST.CDS.1851.
- Glycerol-3-phosphate + Myristoyl-CoA → CoA + 1-tetradecanoyl-sn-glycerol 3-phosphate in the cytosol_0. myristoyl-glycerol-3-phosphate O-acyltransferase (EC 2.3.1.15), encoded by Lelliottia_amnigena_S30_bc30__testmultiplegenomes.RAST.CDS.1851.
- 2 H+ + Glycerol-3-phosphate + Octadecenoyl-ACP → ACP + 1-octadec-11-enoyl-sn-glycerol 3-phosphate in the cytosol_0. glycerol-3-phosphate acyltransferase (C18:1) (EC 2.3.1.15), encoded by Lelliottia_amnigena_S30_bc30__testmultiplegenomes.RAST.CDS.1851.
- H+ + Octadecenoyl-ACP + 1-octadec-11-enoyl-sn-glycerol 3-phosphate → ACP + 1,2-dioctadec-11-enoyl-sn-glycerol 3-phosphate in the cytosol_0. 1-octadec-7-enoyl-sn-glycerol 3-phosphate O-acyltransferase (n-C18:1) (EC 2.3.1.51), encoded by Lelliottia_amnigena_S30_bc30__testmultiplegenomes.RAST.CDS.2911.
- ATP + 1,2-Diacyl-sn-glycerol dioctadec-11-enoyl ⇌ ADP + 1,2-dioctadec-11-enoyl-sn-glycerol 3-phosphate in the cytosol_0. diacylglycerol kinase (n-C18:1) (EC 2.7.1.107), encoded by Lelliottia_amnigena_S30_bc30__testmultiplegenomes.RAST.CDS.1850.
- CTP + 1,2-dioctadec-11-enoyl-sn-glycerol 3-phosphate → PPi + H+ + CDP-1,2-dioctadec-11-enoylglycerol in the cytosol_0. CDP-diacylglycerol synthetase (n-C18:1) (EC 2.7.7.41), encoded by Lelliottia_amnigena_S30_bc30__testmultiplegenomes.RAST.CDS.1340.
- H2O + CDP-1,2-dioctadec-11-enoylglycerol → CMP + H+ + 1,2-dioctadec-11-enoyl-sn-glycerol 3-phosphate in the cytosol_0. CDP-Diacylglycerol pyrophostatase (n-C18:1) (EC 3.6.1.26), encoded by Lelliottia_amnigena_S30_bc30__testmultiplegenomes.RAST.CDS.2250.
- L-Serine + CDP-1,2-dioctadec-11-enoylglycerol → CMP + 2 H+ + phosphatidylserine dioctadec-11-enoyl in the cytosol_0. Phosphatidylserine syntase (n-C18:1) (EC 2.7.8.8), encoded by Lelliottia_amnigena_S30_bc30__testmultiplegenomes.RAST.CDS.3379.
- 2 H+ + phosphatidylserine dioctadec-11-enoyl → CO2 + phosphatidylethanolamine dioctadec-11-enoyl in the cytosol_0. Phosphatidylserine decarboxylase (n-C18:1) (EC 4.1.1.65), encoded by Lelliottia_amnigena_S30_bc30__testmultiplegenomes.RAST.CDS.1743.
- Glycerol-3-phosphate + CDP-1,2-ditetradec-7-enoylglycerol ⇌ CMP + Phosphatidylglycerophosphate ditetradec-7-enoyl in the cytosol_0. Phosphatidylglycerol synthase (n-C14:1) (EC 2.7.8.5), encoded by Lelliottia_amnigena_S30_bc30__testmultiplegenomes.RAST.CDS.4026.
- H2O + Phosphatidylglycerophosphate ditetradec-7-enoyl → Phosphate + H+ + Phosphatidylglycerol ditetradec-7-enoyl in the cytosol_0. phosphatidylglycerol phosphate phosphatase (n-C14:1) (EC 3.1.3.27), encoded by Lelliottia_amnigena_S30_bc30__testmultiplegenomes.RAST.CDS.4355.
- H2O + 2-tetradecanoyl-sn-glycerol 3-phosphate ⇌ 2 H+ + Glycerol-3-phosphate + Myristic acid in the cytosol_0. Lysophospholipase L2 (2-acylglycerophosphotidate, n-C14:0) (EC 3.1.1.5), encoded by Lelliottia_amnigena_S30_bc30__testmultiplegenomes.RAST.CDS.2342 or Lelliottia_amnigena_S30_bc30__testmultiplegenomes.RAST.CDS.2341.
- H2O + Glycerophosphoserine ⇌ L-Serine + H+ + Glycerol-3-phosphate in the cytosol_0. Glycerophosphodiester phosphodiesterase (Glycerophosphoserine) (EC 3.1.4.46), encoded by Lelliottia_amnigena_S30_bc30__testmultiplegenomes.RAST.CDS.2475.
- L-Serine + CDP-1,2-diisohexadecanoylglycerol → CMP + 2 H+ + Diisohexadecanoylphosphatidylserine in the cytosol_0. isohexadecanoyl-CDPdiacylglycerol-serine O-phosphatidyltransferase (EC 2.7.8.8), encoded by Lelliottia_amnigena_S30_bc30__testmultiplegenomes.RAST.CDS.3379.
- 2 H+ + Diisohexadecanoylphosphatidylserine → CO2 + Diisohexadecanoylphosphatidylethanolamine in the cytosol_0. isohexadecanoyl-phosphatidylserine decarboxylase (EC 4.1.1.65), encoded by Lelliottia_amnigena_S30_bc30__testmultiplegenomes.RAST.CDS.1743.
- L-Serine + CDP-1,2-diisotetradecanoylglycerol → CMP + 2 H+ + Diisotetradecanoylphosphatidylserine in the cytosol_0. isotetradecanoyl-CDPdiacylglycerol-serine O-phosphatidyltransferase (EC 2.7.8.8), encoded by Lelliottia_amnigena_S30_bc30__testmultiplegenomes.RAST.CDS.3379.
- 2 H+ + Diisotetradecanoylphosphatidylserine → CO2 + Diisotetradecanoylphosphatidylethanolamine in the cytosol_0. isotetradecanoyl-phosphatidylserine decarboxylase (EC 4.1.1.65), encoded by Lelliottia_amnigena_S30_bc30__testmultiplegenomes.RAST.CDS.1743.
- L-Serine + Homocysteine ⇌ H2O + Cystathionine in the cytosol_0. L-Serine hydro-lyase (adding homocysteine) (EC 4.2.1.22), encoded by Lelliottia_amnigena_S30_bc30__testmultiplegenomes.RAST.CDS.276 or Lelliottia_amnigena_S30_bc30__testmultiplegenomes.RAST.CDS.275.
- H2O + Cystathionine → NH3 + Pyruvate + Homocysteine in the cytosol_0. Cystathionine L-homocysteine-lyase (deaminating) (EC 4.4.1.8), encoded by Lelliottia_amnigena_S30_bc30__testmultiplegenomes.RAST.CDS.2918.
- L-Serine + CDP-1,2-dihexadec-9-enoylglycerol → CMP + 2 H+ + phosphatidylserine dihexadec-9-enoyl in the cytosol_0. Phosphatidylserine syntase (n-C16:1) (EC 2.7.8.8), encoded by Lelliottia_amnigena_S30_bc30__testmultiplegenomes.RAST.CDS.3379.
- 2 H+ + phosphatidylserine dihexadec-9-enoyl → CO2 + phosphatidylethanolamine dihexadec-9enoyl in the cytosol_0. Phosphatidylserine decarboxylase (n-C16:1) (EC 4.1.1.65), encoded by Lelliottia_amnigena_S30_bc30__testmultiplegenomes.RAST.CDS.1743.
- L-Serine + CDP-1,2-dianteisopentadecanoylglycerol → CMP + 2 H+ + Dianteisopentadecanoylphosphatidylserine in the cytosol_0. anteisopentadecanoyl-CDPdiacylglycerol-serine O-phosphatidyltransferase (EC 2.7.8.8), encoded by Lelliottia_amnigena_S30_bc30__testmultiplegenomes.RAST.CDS.3379.
- 2 H+ + Dianteisopentadecanoylphosphatidylserine → CO2 + Dianteisopentadecanoylphosphatidylethanolamine in the cytosol_0. anteisopentadecanoyl-phosphatidylserine decarboxylase (EC 4.1.1.65), encoded by Lelliottia_amnigena_S30_bc30__testmultiplegenomes.RAST.CDS.1743.
- L-Serine + CDP-1,2-dianteisoheptadecanoylglycerol → CMP + 2 H+ + Dianteisoheptadecanoylphosphatidylserine in the cytosol_0. anteisoheptadecanoyl-CDPdiacylglycerol-serine O-phosphatidyltransferase (EC 2.7.8.8), encoded by Lelliottia_amnigena_S30_bc30__testmultiplegenomes.RAST.CDS.3379.
- 2 H+ + Dianteisoheptadecanoylphosphatidylserine → CO2 + Dianteisoheptadecanoylphosphatidylethanolamine in the cytosol_0. anteisoheptadecanoyl-phosphatidylserine decarboxylase (EC 4.1.1.65), encoded by Lelliottia_amnigena_S30_bc30__testmultiplegenomes.RAST.CDS.1743.
- L-Serine + CDP-1,2-dioctadecanoylglycerol → CMP + 2 H+ + phosphatidylserine dioctadecanoyl in the cytosol_0. Phosphatidylserine syntase (n-C18:0) (EC 2.7.8.8), encoded by Lelliottia_amnigena_S30_bc30__testmultiplegenomes.RAST.CDS.3379.
- 2 H+ + phosphatidylserine dioctadecanoyl → CO2 + phosphatidylethanolamine dioctadecanoyl in the cytosol_0. Phosphatidylserine decarboxylase (n-C18:0) (EC 4.1.1.65), encoded by Lelliottia_amnigena_S30_bc30__testmultiplegenomes.RAST.CDS.1743.
- L-Serine + CDP-1,2-didodecanoylglycerol → CMP + 2 H+ + phosphatidylserine didodecanoyl in the cytosol_0. Phosphatidylserine syntase (n-C12:0) (EC 2.7.8.8), encoded by Lelliottia_amnigena_S30_bc30__testmultiplegenomes.RAST.CDS.3379.
- 2 H+ + phosphatidylserine didodecanoyl → CO2 + phosphatidylethanolamine didodecanoyl in the cytosol_0. Phosphatidylserine decarboxylase (n-C12:0) (EC 4.1.1.65), encoded by Lelliottia_amnigena_S30_bc30__testmultiplegenomes.RAST.CDS.1743.
- L-Serine + CDP-1,2-diisopentadecanoylglycerol → CMP + 2 H+ + Diisopentadecanoylphosphatidylserine in the cytosol_0. isopentadecanoyl-CDPdiacylglycerol-serine O-phosphatidyltransferase (EC 2.7.8.8), encoded by Lelliottia_amnigena_S30_bc30__testmultiplegenomes.RAST.CDS.3379.
- 2 H+ + Diisopentadecanoylphosphatidylserine → CO2 + Diisopentadecanoylphosphatidylethanolamine in the cytosol_0. isopentadecanoyl-phosphatidylserine decarboxylase (EC 4.1.1.65), encoded by Lelliottia_amnigena_S30_bc30__testmultiplegenomes.RAST.CDS.1743.
- L-Serine + CDP-1,2-diisoheptadecanoylglycerol → CMP + 2 H+ + Diisoheptadecanoylphosphatidylserine in the cytosol_0. isoheptadecanoyl-CDPdiacylglycerol-serine O-phosphatidyltransferase (EC 2.7.8.8), encoded by Lelliottia_amnigena_S30_bc30__testmultiplegenomes.RAST.CDS.3379.
- 2 H+ + Diisoheptadecanoylphosphatidylserine → CO2 + Diisoheptadecanoylphosphatidylethanolamine in the cytosol_0. isoheptadecanoyl-phosphatidylserine decarboxylase (EC 4.1.1.65), encoded by Lelliottia_amnigena_S30_bc30__testmultiplegenomes.RAST.CDS.1743.
- L-Serine + CDP-1,2-ditetradec-7-enoylglycerol → CMP + 2 H+ + phosphatidylserine ditetradec-7-enoyl in the cytosol_0. Phosphatidylserine syntase (n-C14:1) (EC 2.7.8.8), encoded by Lelliottia_amnigena_S30_bc30__testmultiplegenomes.RAST.CDS.3379.
- 2 H+ + phosphatidylserine ditetradec-7-enoyl → CO2 + phosphatidylethanolamine ditetradec-7-enoyl in the cytosol_0. Phosphatidylserine decarboxylase (n-C14:1) (EC 4.1.1.65), encoded by Lelliottia_amnigena_S30_bc30__testmultiplegenomes.RAST.CDS.1743.
- L-Serine + CDP-1,2-dihexadecanoylglycerol → CMP + 2 H+ + phosphatidylserine dihexadecanoyl in the cytosol_0. Phosphatidylserine syntase (n-C16:0) (EC 2.7.8.8), encoded by Lelliottia_amnigena_S30_bc30__testmultiplegenomes.RAST.CDS.3379.
- 2 H+ + phosphatidylserine dihexadecanoyl → CO2 + phosphatidylethanolamine dihexadecanoyl in the cytosol_0. Phosphatidylserine decarboxylase (n-C16:0) (EC 4.1.1.65), encoded by Lelliottia_amnigena_S30_bc30__testmultiplegenomes.RAST.CDS.1743.
- Glycerol-3-phosphate + fa12coa → CoA + 1-anteisoheptadecanoyl-sn-glycerol 3-phosphate in the cytosol_0. anteisoheptadecanoyl-glycerol-3-phosphate O-acyltransferase (EC 2.3.1.15), encoded by Lelliottia_amnigena_S30_bc30__testmultiplegenomes.RAST.CDS.1851.
- H+ + Glycerol-3-phosphate + Palmitoyl-CoA → CoA + 1-hexadecanoyl-sn-glycerol 3-phosphate in the cytosol_0. glycerol 3 phosphate acyl coa acyltransferase 16 0 (EC 2.3.1.15), encoded by Lelliottia_amnigena_S30_bc30__testmultiplegenomes.RAST.CDS.1851.
- Glycerol-3-phosphate + CDP-1,2-dianteisoheptadecanoylglycerol ⇌ CMP + Dianteisoheptadecanoylphosphatidylglycerophosphate in the cytosol_0. anteisoheptadecanoyl-CDPdiacylglycerol:sn-glycerol-3-phosphate 3-phosphatidyltransferase (EC 2.7.8.5), encoded by Lelliottia_amnigena_S30_bc30__testmultiplegenomes.RAST.CDS.4026.
- H2O + Dianteisoheptadecanoylphosphatidylglycerophosphate → Phosphate + H+ + Dianteisoheptadecanoylphosphatidylglycerol in the cytosol_0. anteisoheptadecanoyl-Phosphatidylglycerophosphate phosphohydrolase (EC 3.1.3.27), encoded by Lelliottia_amnigena_S30_bc30__testmultiplegenomes.RAST.CDS.4355.
- Glycerol-3-phosphate + CDP-1,2-diisoheptadecanoylglycerol ⇌ CMP + Diisoheptadecanoylphosphatidylglycerophosphate in the cytosol_0. isoheptadecanoyl-CDPdiacylglycerol:sn-glycerol-3-phosphate 3-phosphatidyltransferase (EC 2.7.8.5), encoded by Lelliottia_amnigena_S30_bc30__testmultiplegenomes.RAST.CDS.4026.
- H2O + Diisoheptadecanoylphosphatidylglycerophosphate → Phosphate + H+ + Diisoheptadecanoylphosphatidylglycerol in the cytosol_0. isoheptadecanoyl-Phosphatidylglycerophosphate phosphohydrolase (EC 3.1.3.27), encoded by Lelliottia_amnigena_S30_bc30__testmultiplegenomes.RAST.CDS.4355.
- H2O + 1-hexadec-9-enoyl-sn-glycerol 3-phosphate ⇌ 2 H+ + Glycerol-3-phosphate + hexadecenoate in the cytosol_0. Lysophospholipase L1 (2-acylglycerophosphotidate, n-C16:1) (periplasm) (EC 3.1.1.5), encoded by Lelliottia_amnigena_S30_bc30__testmultiplegenomes.RAST.CDS.2341 or Lelliottia_amnigena_S30_bc30__testmultiplegenomes.RAST.CDS.2342.
- Glycerol-3-phosphate + CDP-1,2-diisotetradecanoylglycerol ⇌ CMP + Diisotetradecanoylphosphatidylglycerophosphate in the cytosol_0. isotetradecanoyl-CDPdiacylglycerol:sn-glycerol-3-phosphate 3-phosphatidyltransferase (EC 2.7.8.5), encoded by Lelliottia_amnigena_S30_bc30__testmultiplegenomes.RAST.CDS.4026.
- H2O + Diisotetradecanoylphosphatidylglycerophosphate → Phosphate + H+ + Diisotetradecanoylphosphatidylglycerol in the cytosol_0. isotetradecanoyl-Phosphatidylglycerophosphate phosphohydrolase (EC 3.1.3.27), encoded by Lelliottia_amnigena_S30_bc30__testmultiplegenomes.RAST.CDS.4355.
- Glycerol-3-phosphate + CDP-1,2-didodecanoylglycerol ⇌ CMP + Phosphatidylglycerophosphate didodecanoyl in the cytosol_0. Phosphatidylglycerol synthase (n-C12:0) (EC 2.7.8.5), encoded by Lelliottia_amnigena_S30_bc30__testmultiplegenomes.RAST.CDS.4026.
- H2O + Phosphatidylglycerophosphate didodecanoyl → Phosphate + H+ + Phosphatidylglycerol didodecanoyl in the cytosol_0. phosphatidylglycerol phosphate phosphatase (n-C14:0) (EC 3.1.3.27), encoded by Lelliottia_amnigena_S30_bc30__testmultiplegenomes.RAST.CDS.4355.
- Glycerol-3-phosphate + CDP-1,2-dihexadec-9-enoylglycerol ⇌ CMP + Phosphatidylglycerophosphate dihexadec-9-enoyl in the cytosol_0. Phosphatidylglycerol synthase (n-C16:1) (EC 2.7.8.5), encoded by Lelliottia_amnigena_S30_bc30__testmultiplegenomes.RAST.CDS.4026.
- H2O + Phosphatidylglycerophosphate dihexadec-9-enoyl → Phosphate + H+ + Phosphatidylglycerol dihexadec-9-enoyl in the cytosol_0. phosphatidylglycerol phosphate phosphatase (n-C16:1) (EC 3.1.3.27), encoded by Lelliottia_amnigena_S30_bc30__testmultiplegenomes.RAST.CDS.4355.
- H2O + 1-Acyl-sn-glycero-3-phosphoglycerol hexadec-9-enoyl ⇌ H+ + Glycerophosphoglycerol + hexadecenoate in the cytosol_0. Lysophospholipase L1 (2-acylglycerophosphoglycerol, n-C16:1) (periplasm) (EC 3.1.1.5), encoded by Lelliottia_amnigena_S30_bc30__testmultiplegenomes.RAST.CDS.2341 or Lelliottia_amnigena_S30_bc30__testmultiplegenomes.RAST.CDS.2342.
- H2O + Glycerophosphoglycerol → H+ + Glycerol-3-phosphate + Glycerol in the cytosol_0. Glycerophosphodiester phosphodiesterase (Glycerophosphoglycerol) (EC 3.1.4.46), encoded by Lelliottia_amnigena_S30_bc30__testmultiplegenomes.RAST.CDS.2475.
- H2O + 2-Acyl-sn-glycero-3-phosphoglycerol dodecanoyl ⇌ H+ + ddca + Glycerophosphoglycerol in the cytosol_0. Lysophospholipase L2 (2-acylglycerophosphoglycerol, n-C12:0) (EC 3.1.1.5), encoded by Lelliottia_amnigena_S30_bc30__testmultiplegenomes.RAST.CDS.2341 or Lelliottia_amnigena_S30_bc30__testmultiplegenomes.RAST.CDS.2342.
- H2O + 1-Acyl-sn-glycero-3-phosphoethanolamine dodecanoyl ⇌ H+ + Glycerophosphoethanolamine + ddca in the cytosol_0. Lysophospholipase L1 (2-acylglycerophosphoethanolamine, n-C12:0) (periplasm) (EC 3.1.1.5), encoded by Lelliottia_amnigena_S30_bc30__testmultiplegenomes.RAST.CDS.2341 or Lelliottia_amnigena_S30_bc30__testmultiplegenomes.RAST.CDS.2342.
- H2O + 2-Acyl-sn-glycero-3-phosphoethanolamine octadec-11-enoyl ⇌ H+ + Glycerophosphoethanolamine + octadecenoate in the cytosol_0. Lysophospholipase L2 (2-acylglycerophosphoethanolamine, n-C18:1) (EC 3.1.1.5), encoded by Lelliottia_amnigena_S30_bc30__testmultiplegenomes.RAST.CDS.2341 or Lelliottia_amnigena_S30_bc30__testmultiplegenomes.RAST.CDS.2342.
- H2O + 2-Acyl-sn-glycero-3-phosphoethanolamine (n-C18:0) ⇌ H+ + Glycerophosphoethanolamine + ocdca in the cytosol_0. Lysophospholipase L2 (2-acylglycerophosphoethanolamine, n-C18:0) (EC 3.1.1.5), encoded by Lelliottia_amnigena_S30_bc30__testmultiplegenomes.RAST.CDS.2342 or Lelliottia_amnigena_S30_bc30__testmultiplegenomes.RAST.CDS.2341.
- H2O + 1-Acyl-sn-glycero-3-phosphoethanolamine tetradecanoyl ⇌ H+ + Glycerophosphoethanolamine + Myristic acid in the cytosol_0. Lysophospholipase L1 (2-acylglycerophosphoethanolamine, n-C14:0) (periplasm) (EC 3.1.1.5), encoded by Lelliottia_amnigena_S30_bc30__testmultiplegenomes.RAST.CDS.2341 or Lelliottia_amnigena_S30_bc30__testmultiplegenomes.RAST.CDS.2342.
- H2O + 1-Acyl-sn-glycero-3-phosphoethanolamine hexadecanoyl ⇌ H+ + Palmitate + Glycerophosphoethanolamine in the cytosol_0. Lysophospholipase L1 (2-acylglycerophosphoethanolamine, n-C16:0) (periplasm) (EC 3.1.1.5), encoded by Lelliottia_amnigena_S30_bc30__testmultiplegenomes.RAST.CDS.2341 or Lelliottia_amnigena_S30_bc30__testmultiplegenomes.RAST.CDS.2342.
- H2O + 1-Acyl-sn-glycero-3-phosphoglycerol hexadecanoyl ⇌ H+ + Palmitate + Glycerophosphoglycerol in the cytosol_0. Lysophospholipase L1 (2-acylglycerophosphoglycerol, n-C16:0) (periplasm) (EC 3.1.1.5), encoded by Lelliottia_amnigena_S30_bc30__testmultiplegenomes.RAST.CDS.2341 or Lelliottia_amnigena_S30_bc30__testmultiplegenomes.RAST.CDS.2342.
- H2O + 1-Acyl-sn-glycero-3-phosphoglycerol octadecanoyl ⇌ H+ + ocdca + Glycerophosphoglycerol in the cytosol_0. Lysophospholipase L1 (2-acylglycerophosphoglycerol, n-C18:0) (periplasm) (EC 3.1.1.5), encoded by Lelliottia_amnigena_S30_bc30__testmultiplegenomes.RAST.CDS.2342 or Lelliottia_amnigena_S30_bc30__testmultiplegenomes.RAST.CDS.2341.
- ATP + ocdca + 2-Acyl-sn-glycero-3-phosphoethanolamine (n-C18:0) → PPi + AMP + H+ + phosphatidylethanolamine dioctadecanoyl in the cytosol_0. 2-acyl-glycerophospho-ethanolamine acyltransferase (n-C18:0) (EC 2.3.1.40), encoded by Lelliottia_amnigena_S30_bc30__testmultiplegenomes.RAST.CDS.3100 or Lelliottia_amnigena_S30_bc30__testmultiplegenomes.RAST.CDS.3100.
- ATP + ocdca + 2-Acyl-sn-glycero-3-phosphoglycerol octadecanoyl → PPi + AMP + H+ + Phosphatidylglycerol dioctadecanoyl in the cytosol_0. 2-acyl-glycerophospho-glycerol acyltransferase (n-C18:0) (EC 2.3.1.40), encoded by Lelliottia_amnigena_S30_bc30__testmultiplegenomes.RAST.CDS.3100 or Lelliottia_amnigena_S30_bc30__testmultiplegenomes.RAST.CDS.3100.
- H2O + 1,2-dioctadecanoyl-sn-glycerol 3-phosphate ⇌ H+ + ocdca + 2-octadecanoyl-sn-glycerol 3-phosphate in the cytosol_0. Phospholipase A1 (phosphatidate, n-C18:0) (periplasm) (EC 3.1.1.32), encoded by Lelliottia_amnigena_S30_bc30__testmultiplegenomes.RAST.CDS.2337.
- H2O + 2-Acyl-sn-glycero-3-phosphoglycerol octadecanoyl ⇌ H+ + ocdca + Glycerophosphoglycerol in the cytosol_0. Lysophospholipase L2 (2-acylglycerophosphoglycerol, n-C18:0) (EC 3.1.1.5), encoded by Lelliottia_amnigena_S30_bc30__testmultiplegenomes.RAST.CDS.2342 or Lelliottia_amnigena_S30_bc30__testmultiplegenomes.RAST.CDS.2341.
- H2O + 1-Acyl-sn-glycero-3-phosphoglycerol tetradec-7-enoyl ⇌ H+ + Glycerophosphoglycerol + tetradecenoate in the cytosol_0. Lysophospholipase L1 (2-acylglycerophosphoglycerol, n-C14:1) (periplasm) (EC 3.1.1.5), encoded by Lelliottia_amnigena_S30_bc30__testmultiplegenomes.RAST.CDS.2341 or Lelliottia_amnigena_S30_bc30__testmultiplegenomes.RAST.CDS.2342.
- H2O + 2-Acyl-sn-glycero-3-phosphoglycerol tetradecanoyl ⇌ H+ + Glycerophosphoglycerol + Myristic acid in the cytosol_0. Lysophospholipase L2 (2-acylglycerophosphoglycerol, n-C14:0) (EC 3.1.1.5), encoded by Lelliottia_amnigena_S30_bc30__testmultiplegenomes.RAST.CDS.2341 or Lelliottia_amnigena_S30_bc30__testmultiplegenomes.RAST.CDS.2342.
- H2O + 2-Acyl-sn-glycero-3-phosphoglycerol octadec-11-enoyl ⇌ H+ + Glycerophosphoglycerol + octadecenoate in the cytosol_0. Lysophospholipase L2 (2-acylglycerophosphoglycerol, n-C18:1) (EC 3.1.1.5), encoded by Lelliottia_amnigena_S30_bc30__testmultiplegenomes.RAST.CDS.2342 or Lelliottia_amnigena_S30_bc30__testmultiplegenomes.RAST.CDS.2341.
- H2O + 1-Acyl-sn-glycero-3-phosphoglycerol dodecanoyl ⇌ H+ + ddca + Glycerophosphoglycerol in the cytosol_0. Lysophospholipase L1 (2-acylglycerophosphoglycerol, n-C12:0) (periplasm) (EC 3.1.1.5), encoded by Lelliottia_amnigena_S30_bc30__testmultiplegenomes.RAST.CDS.2341 or Lelliottia_amnigena_S30_bc30__testmultiplegenomes.RAST.CDS.2342.
- H2O + 1-Acyl-sn-glycero-3-phosphoglycerol tetradecanoyl ⇌ H+ + Glycerophosphoglycerol + Myristic acid in the cytosol_0. Lysophospholipase L1 (2-acylglycerophosphoglycerol, n-C14:0) (periplasm) (EC 3.1.1.5), encoded by Lelliottia_amnigena_S30_bc30__testmultiplegenomes.RAST.CDS.2342 or Lelliottia_amnigena_S30_bc30__testmultiplegenomes.RAST.CDS.2341.
- H2O + 1-Acyl-sn-glycero-3-phosphoglycerol octadec-11-enoyl ⇌ H+ + Glycerophosphoglycerol + octadecenoate in the cytosol_0. Lysophospholipase L1 (2-acylglycerophosphoglycerol, n-C18:1) (periplasm) (EC 3.1.1.5), encoded by Lelliottia_amnigena_S30_bc30__testmultiplegenomes.RAST.CDS.2342 or Lelliottia_amnigena_S30_bc30__testmultiplegenomes.RAST.CDS.2341.
- H2O + 2-Acyl-sn-glycero-3-phosphoglycerol hexadec-9-enoyl ⇌ H+ + Glycerophosphoglycerol + hexadecenoate in the cytosol_0. Lysophospholipase L2 (2-acylglycerophosphoglycerol, n-C16:1) (EC 3.1.1.5), encoded by Lelliottia_amnigena_S30_bc30__testmultiplegenomes.RAST.CDS.2342 or Lelliottia_amnigena_S30_bc30__testmultiplegenomes.RAST.CDS.2341.
- ATP + hexadecenoate + 2-Acyl-sn-glycero-3-phosphoglycerol hexadec-9-enoyl → PPi + AMP + H+ + Phosphatidylglycerol dihexadec-9-enoyl in the cytosol_0. 2-acyl-glycerophospho-glycerol acyltransferase (n-C16:1) (EC 2.3.1.40), encoded by Lelliottia_amnigena_S30_bc30__testmultiplegenomes.RAST.CDS.3100 or Lelliottia_amnigena_S30_bc30__testmultiplegenomes.RAST.CDS.3100.
- ATP + CoA + hexadecenoate → PPi + AMP + Hexadecenoyl-CoA in the cytosol_0. fatty-acid--CoA ligase (hexadecenoate), peroxisomal, encoded by Lelliottia_amnigena_S30_bc30__testmultiplegenomes.RAST.CDS.4168 or Lelliottia_amnigena_S30_bc30__testmultiplegenomes.RAST.CDS.190.